Galactose metabolism in Mycolicibacterium gilvum Spyr1

Class: Carbohydrate metabolism. Proteins placed by automatic annotation (unreviewed entries).

Member: UDP-glucose 4-epimerase (EC 5.1.3.2). Genes: Mspyr1_47700 (E6TII4)
  UDP-alpha-D-glucose = UDP-alpha-D-galactose [RHEA:22168]
